Organism: Streptomyces indicus. Proteins placed by automatic annotation (unreviewed entries).

Member: valine dehydrogenase (NAD(+)) (EC 1.4.1.23). Genes: SAMN05421806_12331 (A0A1G9IF81)
  L-valine + NAD(+) + H2O = 3-methyl-2-oxobutanoate + NH4(+) + NADH + H(+) [RHEA:30763]

Pathway: L-valine degradation (amino-acid degradation) in Streptomyces indicus.
